L-arginine degradation via ADI pathway in Weissella viridescens

Class: Amino-acid degradation. Proteins placed by automatic annotation (unreviewed entries).

Sub-pathway: carbamoyl phosphate from L-arginine
Step 1 of 2: arginine deiminase (EC 3.5.3.6). Genes: arcA (IV50_GL001322, A0A0R2H0X4)
  L-arginine + H2O = L-citrulline + NH4(+) [RHEA:19597]
